# Proteasome - Kitasatospora purpeofusca
KEGG pathway kpur03050
Organism: Kitasatospora purpeofusca (Prokaryotes > Bacteria > Actinomycetota > Kitasatospora)
Derived from the reference map by orthology, which does not show that the pathway is active here.
Only part of this genome's gene assignments is listed here.
Class: Genetic Information Processing > Folding, sorting and degradation

Genes:
  prcA (ACFCLZ_09130): proteasome alpha subunit [K03432; EC 3.4.25.1]
  prcB (ACFCLZ_09135): proteasome beta subunit [K03433; EC 3.4.25.1]
